Pathway: Folate biosynthesis - Thermincola carboxydiphila
KEGG pathway tjr00790
Organism: Thermincola carboxydiphila (Prokaryotes > Bacteria > Clostridia > Thermincola)
Genes are placed on KEGG's reference pathway by orthology. The organism may not use every step.
Class: Metabolism > Metabolism of cofactors and vitamins

Tetrahydrofolate biosynthesis, GTP => THF (module M00126, partly present):
(1) GTP => Formamidopyrimidine nucleoside triphosphate. GTP + H2O <=> Formamidopyrimidine nucleoside triphosphate (R00428, EC 3.5.4.16). Catalysed by GTP cyclohydrolase IA: TherJR_1931.
(2) Formamidopyrimidine nucleoside triphosphate => 2,5-Diaminopyrimidine nucleoside triphosphate. Formamidopyrimidine nucleoside triphosphate + H2O <=> 2,5-Diaminopyrimidine nucleoside triphosphate + Formate (R05046, EC 3.5.4.16). Catalysed by GTP cyclohydrolase IA: TherJR_1931.
(3) 2,5-Diaminopyrimidine nucleoside triphosphate <=> 2,5-Diamino-6-(5'-triphosphoryl-3',4'-trihydroxy-2'-oxopentyl)-amino-4-oxopyrimidine (R05048, EC 3.5.4.16). Catalysed by GTP cyclohydrolase IA: TherJR_1931.
(4) 2,5-Diamino-6-(5'-triphosphoryl-3',4'-trihydroxy-2'-oxopentyl)-amino-4-oxopyrimidine => 7,8-Dihydroneopterin 3'-triphosphate. 7,8-Dihydroneopterin 3'-triphosphate + H2O <=> 2,5-Diamino-6-(5'-triphosphoryl-3',4'-trihydroxy-2'-oxopentyl)-amino-4-oxopyrimidine (R04639, EC 3.5.4.16). Catalysed by GTP cyclohydrolase IA: TherJR_1931.
(5) 7,8-Dihydroneopterin 3'-triphosphate => Dihydroneopterin phosphate. Reaction R04638. No gene is listed for this step.
(6) Dihydroneopterin phosphate => 7,8-Dihydroneopterin. Reaction R04621. No gene is listed for this step.
(7) 7,8-Dihydroneopterin => 6-(Hydroxymethyl)-7,8-dihydropterin. 7,8-Dihydroneopterin <=> Glycolaldehyde + 6-(Hydroxymethyl)-7,8-dihydropterin (R03504, EC 4.1.2.25). Catalysed by 7,8-dihydroneopterin aldolase/epimerase/oxygenase: TherJR_0211.
(8) 6-(Hydroxymethyl)-7,8-dihydropterin => 6-Hydroxymethyl-7,8-dihydropterin diphosphate. ATP + 6-(Hydroxymethyl)-7,8-dihydropterin <=> AMP + 6-Hydroxymethyl-7,8-dihydropterin diphosphate (R03503, EC 2.7.6.3). Catalysed by 2-amino-4-hydroxy-6-hydroxymethyldihydropteridine diphosphokinase: TherJR_0212.
(9) From the product of step 7: 6-(Hydroxymethyl)-7,8-dihydropterin => Dihydropteroate. 6-(Hydroxymethyl)-7,8-dihydropterin + 4-Aminobenzoate <=> Dihydropteroate + H2O (R03066, EC 2.5.1.15). Catalysed by dihydropteroate synthase: TherJR_0210.
(10) From the product of step 8: 6-Hydroxymethyl-7,8-dihydropterin diphosphate => Dihydropteroate. 6-Hydroxymethyl-7,8-dihydropterin diphosphate + 4-Aminobenzoate <=> Diphosphate + Dihydropteroate (R03067, EC 2.5.1.15). Catalysed by dihydropteroate synthase: TherJR_0210.
(11) Dihydropteroate => Dihydrofolate. ATP + Dihydropteroate + L-Glutamate <=> ADP + Orthophosphate + Dihydrofolate (R02237, EC 6.3.2.12, 6.3.2.17). Catalysed by dihydrofolate synthase / folylpolyglutamate synthase: TherJR_2555.
(12) Dihydrofolate <=> Tetrahydrofolate. Reaction R00936 or R00939. No gene is listed for this step.

Molybdenum cofactor biosynthesis, GTP => molybdenum cofactor (module M00880, partly present):
(1) GTP => (8S)-3',8-Cyclo-7,8-dihydroguanosine 5'-triphosphate. GTP + S-Adenosyl-L-methionine + Reduced acceptor <=> (8S)-3',8-Cyclo-7,8-dihydroguanosine 5'-triphosphate + 5'-Deoxyadenosine + L-Methionine + Acceptor (R09394, EC 4.1.99.22). Catalysed by GTP 3',8-cyclase: TherJR_0759.
(2) (8S)-3',8-Cyclo-7,8-dihydroguanosine 5'-triphosphate => Precursor Z. (8S)-3',8-Cyclo-7,8-dihydroguanosine 5'-triphosphate + H2O <=> Precursor Z + Diphosphate (R11372, EC 4.6.1.17). Catalysed by cyclic pyranopterin monophosphate synthase: TherJR_0760.
(3) Precursor Z => Molybdopterin. Reaction R09395. No gene is listed for this step.
(4) Molybdopterin => Adenylated molybdopterin. ATP + Molybdopterin <=> Diphosphate + Adenylated molybdopterin (R09726, EC 2.7.7.75). Catalysed by molybdopterin adenylyltransferase: TherJR_0762.
(5) Adenylated molybdopterin => Molybdoenzyme molybdenum cofactor. Adenylated molybdopterin + Molybdate <=> Molybdoenzyme molybdenum cofactor + AMP + H2O (R09735, EC 2.10.1.1). Catalysed by molybdopterin molybdotransferase: TherJR_0757, TherJR_0758, TherJR_2229.

Further reactions:
GTP => 2,5-Diamino-6-(5-phospho-D-ribosylamino)pyrimidin-4(3H)-one. GTP + 4 H2O <=> Formate + 2,5-Diamino-6-(5-phospho-D-ribosylamino)pyrimidin-4(3H)-one + 2 Orthophosphate (R00425, EC 3.5.4.25). Catalysed by 3,4-dihydroxy 2-butanone 4-phosphate synthase / GTP cyclohydrolase II: TherJR_1781.
7-Carboxy-7-carbaguanine => 7-Cyano-7-carbaguanine. 2 ATP + Ammonia + 7-Carboxy-7-carbaguanine <=> 2 AMP + 2 Diphosphate + 7-Cyano-7-carbaguanine (R09978, EC 6.3.4.20). Catalysed by 7-cyano-7-deazaguanine synthase: TherJR_0947.
7,8-Dihydroneopterin => 7,8-Dihydroxanthopterin. 7,8-Dihydroneopterin + Oxygen <=> 7,8-Dihydroxanthopterin + Formate + Glycolaldehyde (R11037, EC 1.13.11.81). Catalysed by 7,8-dihydroneopterin aldolase/epimerase/oxygenase: TherJR_0211.
7,8-Dihydroneopterin <=> 7,8-Dihydromonapterin (R11073, EC 5.1.99.8). Catalysed by 7,8-dihydroneopterin aldolase/epimerase/oxygenase: TherJR_0211.
Tetrahydrofolate <=> THF-L-glutamate. ATP + Tetrahydrofolate + L-Glutamate <=> ADP + Orthophosphate + THF-L-glutamate (R00942, EC 6.3.2.17). Catalysed by dihydrofolate synthase / folylpolyglutamate synthase: TherJR_2555.
Chorismate => 4-Amino-4-deoxychorismate. Chorismate + L-Glutamine <=> 4-Amino-4-deoxychorismate + L-Glutamate (R01716, EC 2.6.1.85). Catalysed by para-aminobenzoate synthetase component I: TherJR_2970.
THF-polyglutamate <=> THF-polyglutamate. ATP + THF-polyglutamate(n) + L-Glutamate <=> ADP + Orthophosphate + THF-polyglutamate(n+1) (R04241, EC 6.3.2.17). Catalysed by dihydrofolate synthase / folylpolyglutamate synthase: TherJR_2555.

Compounds on the reference map, across all species:
GTP; Tetrahydrofolate; 5-Phospho-alpha-D-ribose 1-diphosphate; 4-Hydroxybenzoate; Chorismate; Glycolaldehyde; Dihydrobiopterin; Tetrahydrobiopterin; Dihydrofolate; Folate; 4-Aminobenzoate; Sepiapterin; Dihydropteroate; 5,6,7,8-Tetrahydromethanopterin; 6-(Hydroxymethyl)-7,8-dihydropterin; 2,5-Diamino-6-(5-phospho-D-ribosylamino)pyrimidin-4(3H)-one; Pyrimidodiazepine; 7,8-Dihydrobiopterin; THF-polyglutamate; 6-Pyruvoyltetrahydropterin; 6-Lactoyl-5,6,7,8-tetrahydropterin; 6-Hydroxymethyl-7,8-dihydropterin diphosphate; 7,8-Dihydroneopterin; 7,8-Dihydroneopterin 3'-triphosphate; Formamidopyrimidine nucleoside triphosphate; 2,5-Diaminopyrimidine nucleoside triphosphate; Molybdopterin; Dihydroneopterin phosphate; Neopterin; 7,8-Dihydromethanopterin; 2,5-Diamino-6-(5'-triphosphoryl-3',4'-trihydroxy-2'-oxopentyl)-amino-4-oxopyrimidine; Biopterin; THF-L-glutamate; 4-Amino-4-deoxychorismate; 4a-Hydroxytetrahydrobiopterin; 7-Cyano-7-carbaguanine; 7-Aminomethyl-7-carbaguanine; Molybdoenzyme molybdenum cofactor; Precursor Z; Tetrahydrosarcinapterin; Adenylated molybdopterin; Guanylyl molybdenum cofactor; 6-Carboxy-5,6,7,8-tetrahydropterin; 7-Carboxy-7-carbaguanine; L-threo-Tetrahydrobiopterin; 4-(beta-D-Ribofuranosyl)aniline 5'-phosphate; N-[(7,8-Dihydropterin-6-yl)methyl]-4-(beta-D-ribofuranosyl)aniline 5'-phosphate; 7,8-Dihydroneopterin 2'-phosphate; 7,8-Dihydroneopterin 2',3'-cyclic phosphate; 5,6,7,8-Tetrahydromonapterin; 7,8-Dihydromonapterin; 7,8-Dihydroxanthopterin; 7,8-Dihydromonapterin 3'-triphosphate; 4-(beta-D-Ribofuranosyl)phenol 5'-phosphate; (8S)-3',8-Cyclo-7,8-dihydroguanosine 5'-triphosphate; Cytidylyl molybdenum cofactor; Thio-molybdenum cofactor; 6-(1'-Hydroxy-2'-oxopropyl)-tetrahydropterin

Related pathways:
Purine metabolism; Phenylalanine, tyrosine and tryptophan biosynthesis; One carbon pool by folate; Methane metabolism
